One subsystem of EMBL GEMs Mycobacterium wolinskyi ATCC 700010, a genome-scale metabolic model of Mycobacterium wolinskyi ATCC 700010: 21 reactions and 25 genes.
The model file names no subsystems; reactions are grouped by the subsystem or pathway that their identifiers have in BiGG, VMH, KEGG or MetaCyc, so a group may be only a fragment of its pathway.

reaction | equation | compartment | EC | gene rule | PMID
3-deoxy-D-arabino-heptulosonate 7-phosphate synthetase | D-Erythrose 4-phosphate + H2O + Phosphoenolpyruvate → 2-Dehydro-3-deoxy-D-arabino-heptonate 7-phosphate + Phosphate | cytosol | 2.5.1.54 | WP_067855451.1 or WP_085141990.1 | -
3-dehydroquinate synthase | 2-Dehydro-3-deoxy-D-arabino-heptonate 7-phosphate → 3-Dehydroquinate + Phosphate | cytosol | 4.2.3.4 | WP_085141824.1 | -
3-dehydroquinate dehydratase, irreversible | 3-Dehydroquinate → 3-Dehydroshikimate + H2O | cytosol | 4.2.1.10 | WP_085147230.1 | -
Shikimate dehydrogenase | 3-Dehydroshikimate + H+ + NADPH ⇌ NADP+ + Shikimate | cytosol | 1.1.1.282 | WP_085141866.1 or WP_085144147.1 or WP_085145037.1 or WP_085147228.1 | -
Shikimate kinase | ATP + Shikimate → ADP + H+ + Shikimate 5-phosphate | cytosol | 2.7.1.71 | WP_067845099.1 | -
3-phosphoshikimate 1-carboxyvinyltransferase | Phosphoenolpyruvate + Shikimate 5-phosphate ⇌ 5-O-(1-Carboxyvinyl)-3-phosphoshikimate + Phosphate | cytosol | 2.5.1.19 | WP_085147178.1 | -
Chorismate synthase | 5-O-(1-Carboxyvinyl)-3-phosphoshikimate → Chorismate + Phosphate | cytosol | 4.2.3.5 | WP_067845097.1 | -
Anthranilate synthase | Chorismate + L-Glutamine → Anthranilate + L-Glutamate + H+ + Pyruvate | cytosol | 4.1.3.27 | WP_084356786.1 or WP_085145571.1 | -
Anthranilate phosphoribosyltransferase | Anthranilate + 5-Phospho-alpha-D-ribose 1-diphosphate → Diphosphate + N-(5-Phospho-D-ribosyl)anthranilate | cytosol | 2.4.2.18 | WP_084356891.1 | -
Phosphoribosylanthranilate isomerase (irreversible) | N-(5-Phospho-D-ribosyl)anthranilate → 1-(2-Carboxyphenylamino)-1-deoxy-D-ribulose 5-phosphate | cytosol | 5.3.1.24 | WP_067845477.1 | -
Indole-3-glycerol-phosphate synthase | 1-(2-Carboxyphenylamino)-1-deoxy-D-ribulose 5-phosphate + H+ → C'-(3-Indolyl)-glycerol 3-phosphate + CO2 + H2O | cytosol | 4.1.1.48 | WP_067845511.1 | -
Tryptophan synthase (indoleglycerol phosphate) | C'-(3-Indolyl)-glycerol 3-phosphate + L-Serine → Glyceraldehyde 3-phosphate + H2O + L-Tryptophan | cytosol | 4.2.1.20 | WP_085145568.1 and WP_085145569.1 | -
Tryptophan synthase (indoleglycerol phosphate) | C'-(3-Indolyl)-glycerol 3-phosphate → Glyceraldehyde 3-phosphate + Indole | cytosol | 4.2.1.20 | WP_085145568.1 and WP_085145569.1 | -
Tryptophan synthase (indole) | Indole + L-Serine → H2O + L-Tryptophan | cytosol | 4.2.1.20 | WP_085145568.1 and WP_085145569.1 | -
Phenylalanine transaminase | 2-Oxoglutarate + L-Phenylalanine ⇌ L-Glutamate + Phenylpyruvate | cytosol | 2.6.1.9 | WP_085143421.1 or WP_085145208.1 or WP_085146052.1 | -
Tyrosine transaminase | 2-Oxoglutarate + L-Tyrosine ⇌ 3-(4-Hydroxyphenyl)pyruvate + L-Glutamate | cytosol | 2.6.1.1, 2.6.1.5, 2.6.1.57 | WP_085145208.1 or WP_085146052.1 | -
Indolepyruvate ferredoxin oxidoreductase (phenylpyvurate) | CoA + Phenylpyruvate + Ferredoxin (oxidized form 4:2) ⇌ CO2 + H+ + Phenylacetyl-CoA + Ferredoxin (reduced form 4:2) | cytosol | - | - | -
Chorismate mutase | Chorismate → Prephenate | cytosol | 5.4.99.5 | WP_085144826.1 | -
Prephenate dehydrogenase | NAD+ + Prephenate → 3-(4-Hydroxyphenyl)pyruvate + CO2 + NADH | cytosol | 1.3.1.12 | WP_085143412.1 | -
Prephenate dehydratase | H+ + Prephenate → CO2 + H2O + Phenylpyruvate | cytosol | 4.2.1.91 | WP_085144550.1 | -
Indole 3 pyruvate decarboxylase | H+ + Indolepyruvate ⇌ CO2 + Indole 3 acetaldehyde | cytosol | 4.1.1.74 | WP_085141762.1 | -

Genes: WP_084356891.1, WP_084356786.1, WP_085145571.1, WP_085144826.1, WP_067845097.1, WP_067855451.1, WP_085141990.1, WP_085141824.1, WP_085147230.1, WP_067845511.1, WP_085141762.1, WP_085143421.1, WP_085145208.1, WP_085146052.1, WP_085143412.1, WP_085144550.1, WP_067845477.1, WP_085147178.1, WP_085141866.1, WP_085144147.1, WP_085145037.1, WP_085147228.1, WP_067845099.1, WP_085145568.1, WP_085145569.1

Subsystem: Tyrosine, Tryptophan, and Phenylalanine Metabolism